One subsystem of EMBL GEMs Mycobacterium brumae, a genome-scale metabolic model of Mycobacterium brumae: 4 reactions.
The model file names no subsystems; reactions are grouped by the subsystem or pathway that their identifiers have in BiGG, VMH, KEGG or MetaCyc, so a group may be only a fragment of its pathway.

1. Galactosyltransferase LPS O antigen biosynthesis
   Undecaprenyl phosphate + UDPgalactose => UMP + Undecaprenyl-diphosphate-galactose  (cytosol)

2. Rhamnosyl transferase LPS O antigen biosynthesis
   DTDP-L-rhamnose + Undecaprenyl-diphosphate-galactose => DTDP + H+ + Undecaprenyl-diphosphate-galactose-rhamnose  (cytosol)

3. Mannosyl transferase LPS O antigen biosynthesis
   GDP-D-mannose + Undecaprenyl-diphosphate-galactose-rhamnose => GDP + H+ + Undecaprenyl-diphosphate-galactose-rhamnose-mannose  (cytosol)

4. Abequosyl transferase LPS O antigen biosynthesis
   Undecaprenyl-diphosphate-galactose-rhamnose-mannose + CDP-abequose => CDP + H+ + Undecaprenyl diphosphate galactose-rhamnose-mannose-abequose  (cytosol)

Subsystem: Lipopolysaccharide Biosynthesis / Recycling